Haecon_GEMv0.2 (haecon-GEM): Estrogen metabolism
Organism: Haemonchus contortus
39 reactions and 6 genes.

reaction | equation | compartment | EC | gene rule | PMID
MAR02036: Estradiol-17beta:NADP+ 17-oxidoreductase | estrone + H+ + NADPH => estradiol-17beta + NADP+ | cytosol | 1.1.1.62 | V3C99_005349 | 19027824
MAR02061 | 2-hydroxyestrone + H+ + H2O2 <=> estrone-2,3-semiquinone + 2 H2O | cytosol | 1.11.1.7, 1.11.1.8, 1.11.2.2 | V3C99_007942 or V3C99_015853 | -
MAR02064 | estrone-2,3-semiquinone + O2 => estrone-2,3-quinone + H+ + O2- | cytosol | - | - | 9380738
MAR02068 | 2-hydroxyestrone-1-S-glutathione <=> estrone-2,3-quinone + GSH | cytosol | 2.5.1.18 | V3C99_001285 or V3C99_011370 or V3C99_018865 | 9380738, 12119004
MAR02072 | 2-hydroxyestrone-4-S-glutathione <=> estrone-2,3-quinone + GSH | cytosol | 2.5.1.18 | V3C99_001285 or V3C99_011370 or V3C99_018865 | 9380738
MAR02083 | 4-hydroxyestrone-2-S-glutathione <=> estrone-3,4-quinone + GSH | cytosol | 2.5.1.18 | V3C99_001285 or V3C99_011370 or V3C99_018865 | 9380738, 12119004
MAR02095 | 17beta-estradiol-3,4-quinone + GSH <=> 4-hydroxy-17beta-estradiol-2-S-glutathione | cytosol | 2.5.1.18 | V3C99_001285 or V3C99_011370 or V3C99_018865 | 12119004, 9380738
MAR02106 | 17beta-estradiol-2,3-quinone + GSH <=> 2-hydroxy-17beta-estradiol-4-S-glutathione | cytosol | 2.5.1.18 | V3C99_001285 or V3C99_011370 or V3C99_018865 | 9705753
MAR02110 | 17beta-estradiol-2,3-quinone + GSH <=> 2-hydroxy-17beta-estradiol-1-S-glutathione | cytosol | 2.5.1.18 | V3C99_001285 or V3C99_011370 or V3C99_018865 | 9380738
MAR02062 | 2-hydroxyestrone + H+ + H2O2 <=> estrone-2,3-semiquinone + 2 H2O | lysosome | 1.11.1.7, 1.11.1.8, 1.11.2.2 | V3C99_007942 or V3C99_015853 | -
MAR02063 | 2-hydroxyestrone + H+ + H2O2 <=> estrone-2,3-semiquinone + 2 H2O | endoplasmic reticulum | 1.11.1.7, 1.11.1.8, 1.11.2.2 | V3C99_007942 or V3C99_015853 | -
MAR02069 | 2-hydroxyestrone-1-S-glutathione <=> estrone-2,3-quinone + GSH | mitochondria | 2.5.1.18 | V3C99_001285 or V3C99_011370 or V3C99_018865 | 9380738, 12119004
MAR02073 | 2-hydroxyestrone-4-S-glutathione <=> estrone-2,3-quinone + GSH | mitochondria | 2.5.1.18 | V3C99_001285 or V3C99_011370 or V3C99_018865 | 9380738
MAR02084 | 4-hydroxyestrone-2-S-glutathione <=> estrone-3,4-quinone + GSH | mitochondria | 2.5.1.18 | V3C99_001285 or V3C99_011370 or V3C99_018865 | 9380738, 12119004
MAR02096 | 17beta-estradiol-3,4-quinone + GSH <=> 4-hydroxy-17beta-estradiol-2-S-glutathione | mitochondria | 2.5.1.18 | V3C99_001285 or V3C99_011370 or V3C99_018865 | 12119004, 9380738
MAR02107 | 17beta-estradiol-2,3-quinone + GSH <=> 2-hydroxy-17beta-estradiol-4-S-glutathione | mitochondria | 2.5.1.18 | V3C99_001285 or V3C99_011370 or V3C99_018865 | 9705753
MAR02111 | 17beta-estradiol-2,3-quinone + GSH <=> 2-hydroxy-17beta-estradiol-1-S-glutathione | mitochondria | 2.5.1.18 | V3C99_001285 or V3C99_011370 or V3C99_018865 | 9380738
MAR02070 | 2-hydroxyestrone-1-S-glutathione <=> estrone-2,3-quinone + GSH | endoplasmic reticulum | 2.5.1.18 | V3C99_001285 or V3C99_011370 or V3C99_018865 | 9380738, 12119004
MAR02074 | 2-hydroxyestrone-4-S-glutathione <=> estrone-2,3-quinone + GSH | endoplasmic reticulum | 2.5.1.18 | V3C99_001285 or V3C99_011370 or V3C99_018865 | 9380738
MAR02085 | 4-hydroxyestrone-2-S-glutathione <=> estrone-3,4-quinone + GSH | endoplasmic reticulum | 2.5.1.18 | V3C99_001285 or V3C99_011370 or V3C99_018865 | 9380738, 12119004
MAR02097 | 17beta-estradiol-3,4-quinone + GSH <=> 4-hydroxy-17beta-estradiol-2-S-glutathione | endoplasmic reticulum | 2.5.1.18 | V3C99_001285 or V3C99_011370 or V3C99_018865 | 12119004, 9380738
MAR02108 | 17beta-estradiol-2,3-quinone + GSH <=> 2-hydroxy-17beta-estradiol-4-S-glutathione | endoplasmic reticulum | 2.5.1.18 | V3C99_001285 or V3C99_011370 or V3C99_018865 | 9705753
MAR02112 | 17beta-estradiol-2,3-quinone + GSH <=> 2-hydroxy-17beta-estradiol-1-S-glutathione | endoplasmic reticulum | 2.5.1.18 | V3C99_001285 or V3C99_011370 or V3C99_018865 | 9380738
MAR02071 | 2-hydroxyestrone-1-S-glutathione <=> estrone-2,3-quinone + GSH | peroxisome | 2.5.1.18 | V3C99_001285 or V3C99_011370 or V3C99_018865 | 9380738, 12119004
MAR02075 | 2-hydroxyestrone-4-S-glutathione <=> estrone-2,3-quinone + GSH | peroxisome | 2.5.1.18 | V3C99_001285 or V3C99_011370 or V3C99_018865 | 9380738
MAR02086 | 4-hydroxyestrone-2-S-glutathione <=> estrone-3,4-quinone + GSH | peroxisome | 2.5.1.18 | V3C99_001285 or V3C99_011370 or V3C99_018865 | 9380738, 12119004
MAR02098 | 17beta-estradiol-3,4-quinone + GSH <=> 4-hydroxy-17beta-estradiol-2-S-glutathione | peroxisome | 2.5.1.18 | V3C99_001285 or V3C99_011370 or V3C99_018865 | 12119004, 9380738
MAR02109 | 17beta-estradiol-2,3-quinone + GSH <=> 2-hydroxy-17beta-estradiol-4-S-glutathione | peroxisome | 2.5.1.18 | V3C99_001285 or V3C99_011370 or V3C99_018865 | 9705753
MAR02113 | 17beta-estradiol-2,3-quinone + GSH <=> 2-hydroxy-17beta-estradiol-1-S-glutathione | peroxisome | 2.5.1.18 | V3C99_001285 or V3C99_011370 or V3C99_018865 | 9380738
MAR02076 | 4-hydroxyestrone + H+ + H2O2 <=> estrone-3,4-semiquinone + 2 H2O | cytosol | 1.11.1.7, 1.11.1.8, 1.11.2.2 | V3C99_007942 or V3C99_015853 | -
MAR02079 | estrone-3,4-semiquinone + O2 => estrone-3,4-quinone + H+ + O2- | cytosol | - | - | 9380738
MAR02077 | 4-hydroxyestrone + H+ + H2O2 <=> estrone-3,4-semiquinone + 2 H2O | lysosome | 1.11.1.7, 1.11.1.8, 1.11.2.2 | V3C99_007942 or V3C99_015853 | -
MAR02078 | 4-hydroxyestrone + H+ + H2O2 <=> estrone-3,4-semiquinone + 2 H2O | endoplasmic reticulum | 1.11.1.7, 1.11.1.8, 1.11.2.2 | V3C99_007942 or V3C99_015853 | -
MAR02088 | 17beta-estradiol-3,4-semiquinone + 2 H2O <=> 4-hydroxy-17beta-estradiol + H2O2 | cytosol | 1.11.1.7, 1.11.1.8, 1.11.2.2 | V3C99_007942 or V3C99_015853 | -
MAR02089 | 17beta-estradiol-3,4-semiquinone + 2 H2O <=> 4-hydroxy-17beta-estradiol + H2O2 | lysosome | 1.11.1.7, 1.11.1.8, 1.11.2.2 | V3C99_007942 or V3C99_015853 | -
MAR02091 | 17beta-estradiol-3,4-semiquinone + O2 => 17beta-estradiol-3,4-quinone + O2- | cytosol | - | - | 9380738
MAR02099 | 17beta-estradiol-2,3-semiquinone + 2 H2O <=> 2-hydroxyestradiol-17beta + H+ + H2O2 | cytosol | 1.11.1.7, 1.11.1.8, 1.11.2.2 | V3C99_007942 or V3C99_015853 | -
MAR02100 | 17beta-estradiol-2,3-semiquinone + 2 H2O <=> 2-hydroxyestradiol-17beta + H+ + H2O2 | lysosome | 1.11.1.7, 1.11.1.8, 1.11.2.2 | V3C99_007942 or V3C99_015853 | -
MAR02102 | 17beta-estradiol-2,3-semiquinone + O2 => 17beta-estradiol-2,3-quinone + H+ + O2- | cytosol | - | - | 9380738